Organism: Devosia epidermidihirudinis. Proteins placed by automatic annotation (unreviewed entries).

Sub-pathway: glutaryl-CoA from L-lysine
Step 6 of 6: dihydrolipoyllysine-residue succinyltransferase (EC 2.3.1.61). Genes: WH87_01340 (A0A0F5QIR3)
  N(6)-[(R)-dihydrolipoyl]-L-lysyl-[protein] + succinyl-CoA = N(6)-[(R)-S(8)-succinyldihydrolipoyl]-L-lysyl-[protein] + CoA [RHEA:15213]

Pathway: L-lysine degradation via saccharopine pathway (amino-acid degradation) in Devosia epidermidihirudinis.
